MapMan bin: Cell cycle organisation > organelle division > plastid division > FtsZ prokaryotic-tubulin filaments > component FtsZ1
Species: Trochodendron aralioides
Database: MapMan bin assignment (PLAZA 5.0)
Identifier: 13.6.1.1.1
Parent bin: Cell cycle organisation > organelle division > plastid division > FtsZ prokaryotic-tubulin filaments

Genes assigned to this bin (3):
- TAR626G1703
- TAR629G2377
- TAR624G0334
